Organism: Micromonospora deserti. Proteins placed by automatic annotation (unreviewed entries).

Member: trehalose-phosphatase (EC 3.1.3.12). Genes: otsB (C1I99_11765, A0A2W2DHM3)
  alpha,alpha-trehalose 6-phosphate + H2O = alpha,alpha-trehalose + phosphate [RHEA:23420]
Other members. Genes: treZ (C1I99_29885, A0A2W2BII5)

Pathway: trehalose biosynthesis (glycan biosynthesis) in Micromonospora deserti.
